Organism: Fusarium denticulatum. Proteins placed by automatic annotation (unreviewed entries).

Other members. Genes: FDENT_9371 (A0A8H5TWN6), FDENT_7556 (A0A8H5U4T6)

Pathway: L-lysine degradation via saccharopine pathway (amino-acid degradation) in Fusarium denticulatum.
